One subsystem of EMBL GEMs Geofilum rubicundum JCM 15548, a genome-scale metabolic model of Geofilum rubicundum JCM 15548: 3 reactions and 2 genes.
The model file names no subsystems; reactions are grouped by the subsystem or pathway that their identifiers have in BiGG, VMH, KEGG or MetaCyc, so a group may be only a fragment of its pathway.

reaction | equation | compartment | EC | gene rule | PMID
Beta-glucosidase | H2O + Cellobiose -> 2 D-Glucose | cytosol | 3.2.1.74 | WP_083985057.1 | -
Alpha glucosidase | H2O + Maltose -> 2 D-Glucose | cytosol | 3.2.1.20 | WP_083985174.1 | -
Maltose phosphorylase | Maltose + Phosphate -> D-Glucose + Beta D Glucose 1 phosphate | cytosol | 2.4.1.8 | - | -

Genes: WP_083985057.1, WP_083985174.1

Subsystem: Starch and sucrose metabolism